A KEGG organism pathway
Organism: Zobellia galactanivorans (Prokaryotes > Bacteria > Bacteroidota > Zobellia)
The steps and any description are KEGG's general ones. This genome's genes are matched to them by orthology.

Reaction sequence 1
Step 1: alpha-D-Glucose => alpha-D-Glucose 6-phosphate. ATP + alpha-D-Glucose <=> ADP + alpha-D-Glucose 6-phosphate (R01786, EC 2.7.1.2). Catalysed by glucokinase: glkA (ZOBELLIA_3864); glucokinase: ZOBELLIA_2675, ZOBELLIA_325. Alternatively: Polyphosphate + alpha-D-Glucose <=> Polyphosphate + alpha-D-Glucose 6-phosphate (R02189, EC 2.7.1.63). Catalysed by polyphosphate glucokinase: ppgK (ZOBELLIA_2729).
Step 2: alpha-D-Glucose 6-phosphate <=> D-Fructose 6-phosphate (R13199, EC 5.3.1.9). Catalysed by glucose-6-phosphate isomerase: pgiA (ZOBELLIA_1438); glucose-6-phosphate isomerase, archaeal: ZOBELLIA_2678.
Step 3: D-Fructose 6-phosphate => D-Fructose 1,6-bisphosphate. ATP + D-Fructose 6-phosphate <=> ADP + D-Fructose 1,6-bisphosphate (R00756, EC 2.7.1.11). Catalysed by 6-phosphofructokinase 1: pfkA (ZOBELLIA_3735); 6-phosphofructokinase 2: pfkB (ZOBELLIA_3866); ATP-dependent phosphofructokinase / diphosphate-dependent phosphofructokinase: pfp (ZOBELLIA_2613).
Step 4: D-Fructose 1,6-bisphosphate <=> Glycerone phosphate + D-Glyceraldehyde 3-phosphate (R01068, EC 4.1.2.13). Catalysed by fructose-bisphosphate aldolase, class II: fbaA (ZOBELLIA_764); fructose-bisphosphate aldolase, class I: fbaB (ZOBELLIA_3865).
Step 5: Glycerone phosphate <=> D-Glyceraldehyde 3-phosphate. D-Glyceraldehyde 3-phosphate <=> Glycerone phosphate (R01015, EC 5.3.1.1). Catalysed by triosephosphate isomerase (TIM): tpiA (ZOBELLIA_2780).
Step 6: D-Glyceraldehyde 3-phosphate <=> 3-Phospho-D-glyceroyl phosphate. D-Glyceraldehyde 3-phosphate + Orthophosphate + NAD+ <=> 3-Phospho-D-glyceroyl phosphate + NADH + H+ (R01061, EC 1.2.1.12). Catalysed by glyceraldehyde 3-phosphate dehydrogenase (phosphorylating): gapA (ZOBELLIA_3736), gapB (ZOBELLIA_4637), gapC (ZOBELLIA_712), gapD (ZOBELLIA_9).
Step 7: 3-Phospho-D-glyceroyl phosphate <=> 3-Phospho-D-glycerate. ATP + 3-Phospho-D-glycerate <=> ADP + 3-Phospho-D-glyceroyl phosphate (R01512, EC 2.7.2.3). Catalysed by phosphoglycerate kinase: pgkA (ZOBELLIA_1724).
Step 8: 3-Phospho-D-glycerate <=> 2-Phospho-D-glycerate. 2-Phospho-D-glycerate <=> 3-Phospho-D-glycerate (R01518, EC 5.4.2.11, 5.4.2.12). Catalysed by 2,3-bisphosphoglycerate-dependent phosphoglycerate mutase: gpmA (ZOBELLIA_3867); 2,3-bisphosphoglycerate-independent phosphoglycerate mutase: gpmI (ZOBELLIA_738).
Step 9: 2-Phospho-D-glycerate <=> Phosphoenolpyruvate. 2-Phospho-D-glycerate <=> Phosphoenolpyruvate + H2O (R00658, EC 4.2.1.11). Catalysed by enolase 1/2/3: enoA (ZOBELLIA_2538).
Step 10: Phosphoenolpyruvate => Pyruvate. ATP + Pyruvate <=> ADP + Phosphoenolpyruvate (R00200, EC 2.7.1.40). Catalysed by pyruvate kinase: pykA (ZOBELLIA_1594).

Reaction sequence 2
Step 1: Oxaloacetate => Phosphoenolpyruvate. ATP + Oxaloacetate <=> ADP + Phosphoenolpyruvate + CO2 (R00341, EC 4.1.1.49). Catalysed by phosphoenolpyruvate carboxykinase (ATP): pckA2 (ZOBELLIA_1311), pckA1 (ZOBELLIA_1976).
Step 2: Phosphoenolpyruvate <=> 2-Phospho-D-glycerate. Reaction R00658 (enoA), as in step 9 of reaction sequence 1.
Step 3: 2-Phospho-D-glycerate <=> 3-Phospho-D-glycerate. Reaction R01518 (gpmA, gpmI), as in step 8 of reaction sequence 1.
Step 4: 3-Phospho-D-glycerate <=> 3-Phospho-D-glyceroyl phosphate. Reaction R01512 (pgkA), as in step 7 of reaction sequence 1.
Step 5: 3-Phospho-D-glyceroyl phosphate <=> D-Glyceraldehyde 3-phosphate. Reaction R01061 (gapA, gapB, gapC, gapD), as in step 6 of reaction sequence 1.
Step 6: D-Glyceraldehyde 3-phosphate <=> Glycerone phosphate. Reaction R01015 (tpiA), as in step 5 of reaction sequence 1.
Step 7: Glycerone phosphate + D-Glyceraldehyde 3-phosphate <=> D-Fructose 1,6-bisphosphate. Reaction R01068 (fbaA, fbaB), as in step 4 of reaction sequence 1.
Step 8: D-Fructose 1,6-bisphosphate => D-Fructose 6-phosphate. D-Fructose 1,6-bisphosphate + H2O <=> D-Fructose 6-phosphate + Orthophosphate (R00762, EC 3.1.3.11). Catalysed by fructose-1,6-bisphosphatase I: fbpA (ZOBELLIA_2116).

Reaction sequence 3
Step 1: Pyruvate + Thiamin diphosphate => 2-(alpha-Hydroxyethyl)thiamine diphosphate. Pyruvate + Thiamin diphosphate <=> 2-(alpha-Hydroxyethyl)thiamine diphosphate + CO2 (R00014, EC 1.2.4.1). Catalysed by pyruvate dehydrogenase E1 component subunit alpha: pdhA (ZOBELLIA_888); pyruvate dehydrogenase E1 component subunit beta: pdhB (ZOBELLIA_865).
Step 2: 2-(alpha-Hydroxyethyl)thiamine diphosphate + Enzyme N6-(lipoyl)lysine <=> [Dihydrolipoyllysine-residue acetyltransferase] S-acetyldihydrolipoyllysine + Thiamin diphosphate (R03270, EC 1.2.4.1). Catalysed by pyruvate dehydrogenase E1 component subunit alpha: pdhA; pyruvate dehydrogenase E1 component subunit beta: pdhB.
Step 3: [Dihydrolipoyllysine-residue acetyltransferase] S-acetyldihydrolipoyllysine <=> Acetyl-CoA + Enzyme N6-(dihydrolipoyl)lysine. Acetyl-CoA + Enzyme N6-(dihydrolipoyl)lysine <=> CoA + [Dihydrolipoyllysine-residue acetyltransferase] S-acetyldihydrolipoyllysine (R02569, EC 2.3.1.12). Catalysed by pyruvate dehydrogenase E2 component (dihydrolipoyllysine-residue acetyltransferase): pdhC (ZOBELLIA_887).
* Alternative to steps 1-3: Pyruvate => Acetyl-CoA. Pyruvate + CoA + NAD+ <=> Acetyl-CoA + CO2 + NADH + H+ (R00209, EC 1.2.1.104). Catalysed by pyruvate dehydrogenase E1 component subunit alpha: pdhA; pyruvate dehydrogenase E1 component subunit beta: pdhB; dihydrolipoyl dehydrogenase: pdhD (ZOBELLIA_4607), bfmBC (ZOBELLIA_523); pyruvate dehydrogenase E2 component (dihydrolipoyllysine-residue acetyltransferase): pdhC.
Step 4: Enzyme N6-(dihydrolipoyl)lysine <=> Enzyme N6-(lipoyl)lysine. Enzyme N6-(dihydrolipoyl)lysine + NAD+ <=> Enzyme N6-(lipoyl)lysine + NADH + H+ (R07618, EC 1.8.1.4). Catalysed by dihydrolipoyl dehydrogenase: pdhD, bfmBC.

Further reactions
* alpha-D-Glucose <=> beta-D-Glucose (R01602, EC 5.1.3.3). Catalysed by aldose 1-epimerase: mroA2 (ZOBELLIA_2931), mroA1 (ZOBELLIA_322), mroA3 (ZOBELLIA_3641), mroA4 (ZOBELLIA_4008), mroA5 (ZOBELLIA_4638), mroA6 (ZOBELLIA_4657).
* beta-D-Glucose => beta-D-Glucose 6-phosphate. ATP + beta-D-Glucose <=> ADP + beta-D-Glucose 6-phosphate (R01600, EC 2.7.1.2). Catalysed by glucokinase: glkA; glucokinase: ZOBELLIA_2675, ZOBELLIA_325.
* beta-D-Glucose => beta-D-Glucose 6-phosphate. Polyphosphate + beta-D-Glucose <=> Polyphosphate + beta-D-Glucose 6-phosphate (R02187, EC 2.7.1.63). Catalysed by polyphosphate glucokinase: ppgK.
* alpha-D-Glucose 6-phosphate <=> beta-D-Glucose 6-phosphate (R02739, EC 5.3.1.9). Catalysed by glucose-6-phosphate isomerase: pgiA; glucose-6-phosphate isomerase, archaeal: ZOBELLIA_2678.
* alpha-D-Glucose 6-phosphate <=> beta-D-Fructose 6-phosphate (R02740, EC 5.3.1.9). Catalysed by glucose-6-phosphate isomerase: pgiA; glucose-6-phosphate isomerase, archaeal: ZOBELLIA_2678.
* D-Fructose 6-phosphate <=> D-Fructose 1,6-bisphosphate. Diphosphate + D-Fructose 6-phosphate <=> Orthophosphate + D-Fructose 1,6-bisphosphate (R00764, EC 2.7.1.90). Catalysed by ATP-dependent phosphofructokinase / diphosphate-dependent phosphofructokinase: pfp.
* D-Glyceraldehyde 3-phosphate => 3-Phospho-D-glycerate. D-Glyceraldehyde 3-phosphate + NADP+ + H2O <=> 3-Phospho-D-glycerate + NADPH + H+ (R01058, EC 1.2.1.9). Catalysed by glyceraldehyde-3-phosphate dehydrogenase (NADP+): gapN (ZOBELLIA_4565).
* Pyruvate <=> Phosphoenolpyruvate. ATP + Pyruvate + H2O <=> AMP + Phosphoenolpyruvate + Orthophosphate (R00199, EC 2.7.9.2). Catalysed by pyruvate, water dikinase: ppsA (ZOBELLIA_3869).
* Acetate => Acetyl-CoA. ATP + Acetate + CoA <=> AMP + Diphosphate + Acetyl-CoA (R00235, EC 6.2.1.1). Catalysed by acetyl-CoA synthetase: acs (ZOBELLIA_3716).
* Acetaldehyde <=> Acetate. Acetaldehyde + NAD+ + H2O <=> Acetate + NADH + H+ (R00710, EC 1.2.1.3). Catalysed by aldehyde dehydrogenase (NAD+): ZOBELLIA_4481.
* Acetaldehyde <=> Acetate. Acetaldehyde + NADP+ + H2O <=> Acetate + NADPH + H+ (R00711, EC 1.2.1.-). Catalysed by aldehyde dehydrogenase: ZOBELLIA_2757.
* Ethanol <=> Acetaldehyde. Ethanol + NAD+ <=> Acetaldehyde + NADH + H+ (R00754, EC 1.1.1.1). Catalysed by S-(hydroxymethyl)glutathione dehydrogenase / alcohol dehydrogenase: adhI (ZOBELLIA_4674).
* D-Glucose 1-phosphate => alpha-D-Glucose. D-Glucose 1-phosphate + H2O <=> alpha-D-Glucose + Orthophosphate (R00947, EC 3.1.3.10). Catalysed by glucose-1-phosphatase: yihX (ZOBELLIA_4780).
* D-Glucose 1-phosphate <=> alpha-D-Glucose 6-phosphate (R00959, EC 5.4.2.2). Catalysed by phosphoglucomutase: pgcA (ZOBELLIA_85).

This pathway is Glycolysis / Gluconeogenesis - Zobellia galactanivorans.
KEGG pathway zga00010
Class: Metabolism > Carbohydrate metabolism

Glycolysis is the process of converting glucose into pyruvate and generating small amounts of ATP (energy) and NADH (reducing power). It is a central pathway that produces important precursor metabolites: six-carbon compounds of glucose-6P and fructose-6P and three-carbon compounds of glycerone-P, glyceraldehyde-3P, glycerate-3P, phosphoenolpyruvate, and pyruvate. Acetyl-CoA, another important precursor metabolite, is produced by oxidative decarboxylation of pyruvate. When the enzyme genes of this pathway are examined in completely sequenced genomes, the reaction steps of three-carbon compounds from glycerone-P to pyruvate form a conserved core module, which is found in almost all organisms and which sometimes contains operon structures in bacterial genomes. Gluconeogenesis is a synthesis pathway of glucose from noncarbohydrate precursors. It is essentially a reversal of glycolysis with minor variations of alternative paths.

Modules complete in this genome
* Glycolysis, core module involving three-carbon compounds (M00002)
* Gluconeogenesis, oxaloacetate => fructose-6P (M00003)
* Glycolysis (Embden-Meyerhof pathway), glucose => pyruvate (M00001)
* Pyruvate oxidation, pyruvate => acetyl-CoA (M00307)
